Protoporphyrin-IX biosynthesis in Chrysochromulina tobinii

Class: Porphyrin-containing compound metabolism. Proteins placed by automatic annotation (unreviewed entries).

Sub-pathway: 5-aminolevulinate from L-glutamyl-tRNA(Glu)
Step 1 of 2: glutamyl-tRNA reductase (EC 1.2.1.70). Genes: Ctob_009971 (A0A0M0JZD3)
  (S)-4-amino-5-oxopentanoate + tRNA(Glu) + NADP(+) = L-glutamyl-tRNA(Glu) + NADPH + H(+) [RHEA:12344]
Step 2 of 2: glutamate-1-semialdehyde 2,1-aminomutase (EC 5.4.3.8). Genes: Ctob_001034 (A0A0M0J988)
  (S)-4-amino-5-oxopentanoate = 5-aminolevulinate [RHEA:14265]

Sub-pathway: coproporphyrinogen-III from 5-aminolevulinate
Step 1 of 4: porphobilinogen synthase (EC 4.2.1.24). Genes: Ctob_014641 (A0A0M0K8Q8)
  2 5-aminolevulinate = porphobilinogen + 2 H2O + H(+) [RHEA:24064]
Step 4 of 4: uroporphyrinogen decarboxylase (EC 4.1.1.37). Genes: Ctob_003510 (A0A0M0J910), Ctob_010119 (A0A0M0K3L8)
  uroporphyrinogen III + 4 H(+) = coproporphyrinogen III + 4 CO2 [RHEA:19865]

Sub-pathway: protoporphyrin-IX from protoporphyrinogen-IX
Step 1 of 1: protoporphyrinogen oxidase (EC 1.3.3.4). Genes: Ctob_000554 (A0A0M0JG82)
  protoporphyrinogen IX + 3 O2 = protoporphyrin IX + 3 H2O2 [RHEA:25576]

Not placed at a step:
Other members. Genes: Ctob_001309 (A0A0M0J546), Ctob_002605 (A0A0M0JQE0), Ctob_009977 (A0A0M0K4K6), Ctob_016092 (A0A0M0K9C6)
